# Solute transport > carrier-mediated transport > BART superfamily > BASS family > small solute transporter (BASS)

Organism: Pisum sativum
Source: MapMan bin assignment (PLAZA 5.0)

Genes assigned to this bin (1):
- Psat6g129720

Identifier: 24.2.5.1.2
Parent bin: Solute transport > carrier-mediated transport > BART superfamily > BASS family
